# Nucleotide excision repair - Streptococcus milleri
KEGG pathway smie03420
Organism: Streptococcus milleri (Prokaryotes > Bacteria > Bacilli > Streptococcus)
The steps and any description are KEGG's general ones. This genome's genes are matched to them by orthology.
Class: Genetic Information Processing > Replication and repair

Genes:
* trcF (NCTC11169_00007): transcription-repair coupling factor [K03723; EC 5.6.2.4]
* uvrA (NCTC11169_01615): excinuclease ATPase subunitA [K03701]
* uvrB (NCTC11169_00755): excinuclease ABC subunit [K03702]
* uvrC (NCTC11169_01263): excinuclease complex nuclease subunit [K03703]
